Organism: Nocardioides turkmenicus. Proteins placed by automatic annotation (unreviewed entries).

Sub-pathway: dUMP from dCTP
Step 1 of 1: dCTP deaminase (dUMP-forming) (EC 3.5.4.30). Genes: dcd (G5C66_23480, A0A6M1R098)
  dCTP + 2 H2O = dUMP + NH4(+) + diphosphate [RHEA:19205]

Sub-pathway: dUMP from dCTP (dUTP route)
Step 2 of 2: dUTP diphosphatase (EC 3.6.1.23). Genes: dut (G5C66_13380, A0A6M1R4V4)
  dUTP + H2O = dUMP + diphosphate + H(+) [RHEA:10248]

Pathway: dUMP biosynthesis (pyrimidine metabolism) in Nocardioides turkmenicus.
